Pyruvate fermentation to lactate in Dialister invisus DSM 15470

Class: Fermentation. Proteins placed by automatic annotation (unreviewed entries).

Other members. Genes: GCWU000321_01840 (C9LQK8)
